Reactions with no subsystem in Paenibacillus fonticola DSM 21315
Subsystem of EMBL GEMs Paenibacillus fonticola DSM 21315, a genome-scale metabolic model of Paenibacillus fonticola DSM 21315. It holds 19 reactions and 15 genes.

1. Alcohol dehydrogenase (propanol), EC 1.1.1.202
   NAD+ + 1-Propanol ⇌ H+ + NADH + Propanal  (cytosol)
   Genes: WP_019637659.1

2. 4 carboxymuconolactone decarboxylase, EC 4.1.1.44
   4-Carboxymuconolactone → CO2 + H+ + 5-Oxo-4,5-dihydrofuran-2-acetate  (cytosol)

3. Cysteine transaminase irreversible, EC 2.6.1.3
   L-Glutamate + Mercaptopyruvate → 2-Oxoglutarate + L-Cysteine  (cytosol)

4. Cysteine lyase (nadph)
   L-Cysteine + H+ + NADPH → L-Alanine + Hydrogen sulfide + NADP+  (cytosol)
   Genes: WP_019639403.1

5. Biomass reaction
   0.000215957 10-Formyltetrahydrofolate + 0.497466 L-Alanine + 0.000215957 S-Adenosyl-L-methionine + 0.286451 L-Arginine + 0.233442 L-Asparagine + 0.233442 L-Aspartate + 52.4155 ATP + 0.00504062 Calcium + 0.00504062 Chloride + 0.000557809 CoA + 9.68419e-05 Co2+ + 0.129292 CTP + 0.000686609 Cu2+ + 0.0886878 L-Cysteine + 0.0253397 DATP + 0.0261638 DCTP + 0.0261638 DGTP + 0.0253397 DTTP + 0.000215957 FAD + 0.00650293 Fe2+ + 0.00756142 Fe3+ + 0.254849 L-Glutamine + 0.254849 L-Glutamate + 0.59329 Glycine + 0.208303 GTP + 47.0666 H2O + 0.0917461 L-Histidine + 0.281354 L-Isoleucine + 0.189029 Potassium + 0.436303 L-Leucine + 0.332324 L-Lysine + 0.148832 L-Methionine + 0.00840103 Magnesium + 0.000215957 5,10-Methylenetetrahydrofolate + 0.000669178 Mn2+ + 9.68419e-05 Menaquinol 8 + 0.00177318 NAD+ + 0.000432883 NADP+ + 0.179414 L-Phenylalanine + 0.214074 L-Proline + 0.000215957 Pyridoxal 5'-phosphate + 0.000215957 Riboflavin + 0.208977 L-Serine + 0.004201 Sulfate + 0.000215957 5,6,7,8-Tetrahydrofolate + 0.000215957 Thiamine diphosphate + 0.245675 L-Threonine + 0.0550478 L-Tryptophan + 0.133541 L-Tyrosine + 0.0968419 Undecaprenyl-diphospho-N-acetylmuramoyl-(N-acetylglucosamine)-L-ala-D-glu-meso-2,6-diaminopimeloyl-D-ala-D-ala + 0.139553 UTP + 0.409798 L-Valine + 0.000330231 Zinc → 52.2462 ADP + 52.2462 H+ + 52.242 Phosphate + 0.749462 Diphosphate  (cytosol)

6. SCYSSL
   2 Reduced glutathione + S-Sulfo-L-cysteine ⇌ L-Cysteine + Oxidized glutathione + H+ + Sulfite  (cytosol)

7. O succinylhomoserine lyase  L cysteine
   L-Cysteine + O-Succinyl-L-homoserine → H+ + Succinate + L Cystathionine  (cytosol)
   Genes: WP_019638418.1

8. Cystathionine g lyase
   H2O + L Cystathionine → 2-Oxobutanoate + L-Cysteine + Ammonium  (cytosol)
   Genes: WP_019638417.1

9. Cystathionine b lyase
   H2O + L Cystathionine → L-Homocysteine + Ammonium + Pyruvate  (cytosol)
   Genes: WP_019638417.1

10. 3 hydroxyacyl CoA dehydratase  3 hydroxydodecanoyl CoA
   (S)-3-Hydroxydodecanoyl-CoA ⇌ H2O + Trans Dodec 2 enoyl CoA  (cytosol)
   Genes: WP_026342115.1

11. Glutathione peroxidase
   Oxidized glutathione + 2 H2O ⇌ 2 Reduced glutathione + Hydrogen peroxide  (extracellular space)
   Genes: WP_019638254.1

12. 3 hydroxyacyl CoA dehydrogenase  acetoacetyl CoA
   Acetoacetyl-CoA + H+ + NADH ⇌ NAD+ + S 3 Hydroxybutyryl CoA  (cytosol)
   Genes: WP_019637953.1 or WP_026342467.1

13. 3 hydroxyacyl CoA dehydratase  3 hydroxybutanoyl CoA
   S 3 Hydroxybutyryl CoA ⇌ Crotonoyl-CoA + H2O  (cytosol)
   Genes: WP_026342115.1

14. IMP cyclohydrolase, EC 3.5.4.10
   5-Formamido-1-(5-phospho-D-ribosyl)imidazole-4-carboxamide → H2O + IMP  (cytosol)
   Genes: WP_019640475.1

15. Acetohydroxy acid isomeroreductase, EC 1.1.1.86
   (S)-2-Acetolactate + H+ + NADPH → (R)-2,3-Dihydroxy-3-methylbutanoate + NADP+  (cytosol)
   Genes: WP_019639364.1

16. Methylmalonate semialdehyde dehydrogenase
   CoA + NAD+ + 2R 2 Methyl 3 oxopropanoate → CO2 + NADH + Propanoyl-CoA  (cytosol)
   Genes: WP_019639505.1

17. Nicotinate phosphoribosyltransferase
   Nicotinate D-ribonucleotide + Diphosphate ⇌ H+ + Nicotinate + 5-Phospho-alpha-D-ribose 1-diphosphate  (cytosol)
   Genes: WP_019635858.1

18. Phosphoglycerate kinase
   3-Phospho-D-glyceroyl phosphate + ADP ⇌ 3-Phospho-D-glycerate + ATP  (cytosol)
   Genes: WP_019640208.1

19. Phosphoglycerate mutase, EC 5.4.2.12
   3-Phospho-D-glycerate ⇌ D-Glycerate 2-phosphate  (cytosol)
   Genes: WP_019640210.1 or WP_019640380.1